A KEGG organism pathway
Organism: Trichoplax adhaerens (placozoan) (Eukaryotes > Animals > other Eumetazoa > Placozoans)
Derived from the reference map by orthology, which does not show that the pathway is active here.

## Reactions
  UDP-alpha-D-galactose + Procollagen 5-hydroxy-L-lysine <=> UDP + 5-(D-Galactosyloxy)-L-lysine-procollagen (R03380, EC 2.4.1.50). Catalysed by collagen beta-1,O-galactosyltransferase: TRIADDRAFT_21834.
  UDP-N-acetyl-D-galactosamine + [Protein]-L-serine <=> UDP + Tn antigen (R05907, EC 2.4.1.41). Catalysed by polypeptide N-acetylgalactosaminyltransferase: TRIADDRAFT_11844, TRIADDRAFT_22201, TRIADDRAFT_22565, TRIADDRAFT_22839, TRIADDRAFT_22976, TRIADDRAFT_23005, TRIADDRAFT_23130, TRIADDRAFT_27135, TRIADDRAFT_27318.
  Dolichyl phosphate D-mannose + [Protein]-L-serine <=> Dolichyl phosphate + G13027 (R07620, EC 2.4.1.109). Catalysed by dolichyl-phosphate-mannose-protein mannosyltransferase: TRIADDRAFT_30184, TRIADDRAFT_53341.
  UDP-D-xylose + G13051 <=> UDP + G03532 (R09290, EC 2.4.2.42). Catalysed by UDP-D-xylose:beta-D-glucoside alpha-1,3-D-xylosyltransferase: TRIADDRAFT_18350, TRIADDRAFT_18847.
  GDP-L-fucose + [Protein]-L-serine <=> GDP + G13052 (R09295, EC 2.4.1.221). Catalysed by peptide-O-fucosyltransferase: TRIADDRAFT_14457, TRIADDRAFT_21697, TRIADDRAFT_50901.
  UDP-N-acetyl-D-glucosamine + [Protein]-L-serine <=> UDP + G12573 (R09304, EC 2.4.1.255). Catalysed by protein O-GlcNAc transferase: TRIADDRAFT_56833; EGF domain-specific O-GlcNAc transferase: TRIADDRAFT_32818.
  UDP-D-glucose + [Protein]-L-serine <=> UDP + G13051 (R09315, EC 2.4.1.376). Catalysed by EGF-domain serine glucosyl/xylosyltransferase: TRIADDRAFT_18924.
  UDP-D-xylose + G03532 <=> UDP + G10913 (R12637, EC 2.4.2.62). Catalysed by xylosyl alpha-1,3-xylosyltransferase: TRIADDRAFT_50070.

The pathway described above: Other types of O-glycan biosynthesis - Trichoplax adhaerens (placozoan)
KEGG pathway tad00514
Class: Metabolism > Glycan biosynthesis and metabolism

O-linked glycosylation is the attachment of monosaccharides to the hydroxyl groups of amino acids, mostly serine and threonine, and is found in eukaryotes, archaea and bacteria. O-glycans exhibit diverse types of modifications where the innermost monosaccharide is N-acetylgalactosamine (map00512), mannose in mammals (map00515), and others (this map) including N-acetylglucosamine, fucose, glucose, galactose, mannose in yeast and arabinose in plants.
